# Retinol metabolism - Trichoplusia ni (cabbage looper)
KEGG pathway tnl00830
Organism: Trichoplusia ni (cabbage looper) (Eukaryotes > Animals > Insects > Lepidoptera)
Derived from the reference map by orthology, which does not show that the pathway is active here.
Class: Metabolism > Metabolism of cofactors and vitamins

Reactions
- Retinoate => all-trans-Retinoyl-beta-glucuronide. Retinoate + UDP-glucuronate <=> all-trans-Retinoyl-beta-glucuronide + UDP (R02902, EC 2.4.1.17). Catalysed by glucuronosyltransferase: 113492356, UGT44A1 (113495708), 113495709, 113495897, UGT42B1 (113496210), UGT43B1 (113496211), 113496216, UGT46A2 (113497278), 113497422, Ugt2 (113498639), 113498708, UGT47A1 (113498724), 113499226, 113499238, 113499239, 113499240, 113499261, 113499315, 113499364, 113499407, 113499424, 113499425, 113499428, 113499654, 113499656, 113499666, 113499667, 113499668, 113499669, 113499670, 113499671, 113499672, 113499673, 113499675, 113499676, 113499678, 113499679, 113499680, 113499681, 113499682, 113504250, 113504251, 113507283.
- 11-cis-Retinol => 11-cis-Retinyl palmitate. Palmitoyl-CoA + 11-cis-Retinol <=> CoA + 11-cis-Retinyl palmitate (R08381, EC 2.3.1.76). Catalysed by diacylglycerol O-acyltransferase 1: mdy (113506955).
- 9-cis-Retinol <=> 9-cis-Retinal. 9-cis-Retinol + NADP+ <=> 9-cis-Retinal + NADPH + H+ (R08383, EC 1.1.1.-). Catalysed by dehydrogenase/reductase SDR family member 4: Dhrs4 (113495821); retinol dehydrogenase 12: 113492848, 113492849, 113492850, 113494533, 113495423, 113499556, 113503525.
- Retinol <=> Retinal. Retinol + NAD+ <=> Retinal + NADH + H+ (R02124, EC 1.1.1.1, 1.1.1.105). Catalysed by S-(hydroxymethyl)glutathione dehydrogenase / alcohol dehydrogenase: Fdh (113497863); all-trans-retinol dehydrogenase (NAD+): 113501760, 113501859, 113506809, 113506824, 113507735, 113507744.
- Retinol => Retinyl ester. Acyl-CoA + Retinol <=> CoA + Retinyl ester (R02366, EC 2.3.1.76). Catalysed by diacylglycerol O-acyltransferase 1: mdy.
- Retinol <=> Retinyl palmitate. Palmitoyl-CoA + Retinol <=> CoA + Retinyl palmitate (R02367, EC 2.3.1.76). Catalysed by diacylglycerol O-acyltransferase 1: mdy.
- Retinol <=> Retinal. Retinol + NADP+ <=> Retinal + NADPH + H+ (R08379, EC 1.1.1.300). Catalysed by dehydrogenase/reductase SDR family member 4: Dhrs4; retinol dehydrogenase 12: 113492848, 113492849, 113492850, 113494533, 113495423, 113499556, 113503525; retinol dehydrogenase 13: 113504806, 113504812.
